Organism: Thalassotalea litorea. Proteins placed by automatic annotation (unreviewed entries).

Sub-pathway: L-tryptophan from chorismate
Step 1 of 5: anthranilate synthase (EC 4.1.3.27). Genes: FE810_12740 (A0A5R9IF60)
  chorismate + L-glutamine = anthranilate + pyruvate + L-glutamate + H(+) [RHEA:21732]
Step 2 of 5: anthranilate phosphoribosyltransferase (EC 2.4.2.18). Genes: trpD (FE810_12750, A0A5R9IJB0)
  N-(5-phospho-beta-D-ribosyl)anthranilate + diphosphate = 5-phospho-alpha-D-ribose 1-diphosphate + anthranilate [RHEA:11768]
Step 4 of 5: indole-3-glycerol-phosphate synthase (EC 4.1.1.48); phosphoribosylanthranilate isomerase (EC 5.3.1.24). Genes: trpCF (FE810_12755, A0A5R9IQK0)
  1-(2-carboxyphenylamino)-1-deoxy-D-ribulose 5-phosphate + H(+) = (1S,2R)-1-C-(indol-3-yl)glycerol 3-phosphate + CO2 + H2O [RHEA:23476]
  N-(5-phospho-beta-D-ribosyl)anthranilate = 1-(2-carboxyphenylamino)-1-deoxy-D-ribulose 5-phosphate [RHEA:21540]
Step 5 of 5: tryptophan synthase (EC 4.2.1.20). Genes: trpA (FE810_12765, A0A5R9IF75), trpB (FE810_12760, A0A5R9IHW7)
  (1S,2R)-1-C-(indol-3-yl)glycerol 3-phosphate + L-serine = D-glyceraldehyde 3-phosphate + L-tryptophan + H2O [RHEA:10532]

Pathway: L-tryptophan biosynthesis (amino-acid biosynthesis) in Thalassotalea litorea.
